IMP biosynthesis via de novo pathway in Micromonospora mirobrigensis

Class: Purine metabolism. Proteins placed by automatic annotation (unreviewed entries).

Sub-pathway: IMP from 5-formamido-1-(5-phospho-D-ribosyl)imidazole-4-carboxamide
Step 1 of 1: IMP cyclohydrolase (EC 3.5.4.10); phosphoribosylaminoimidazolecarboxamide formyltransferase (EC 2.1.2.3). Genes: purH (GA0070564_103464, A0A1C4Y1E8)
  IMP + H2O = 5-formamido-1-(5-phospho-D-ribosyl)imidazole-4-carboxamide [RHEA:18445]
  (6R)-10-formyltetrahydrofolate + 5-amino-1-(5-phospho-beta-D-ribosyl)imidazole-4-carboxamide = 5-formamido-1-(5-phospho-D-ribosyl)imidazole-4-carboxamide + (6S)-5,6,7,8-tetrahydrofolate [RHEA:22192]

Sub-pathway: N(1)-(5-phospho-D-ribosyl)glycinamide from 5-phospho-alpha-D-ribose 1-diphosphate
Step 1 of 2: amidophosphoribosyltransferase (EC 2.4.2.14). Genes: purF (GA0070564_1011321, A0A1C4VN90)
  5-phospho-beta-D-ribosylamine + L-glutamate + diphosphate = 5-phospho-alpha-D-ribose 1-diphosphate + L-glutamine + H2O [RHEA:14905]
Step 2 of 2: phosphoribosylamine--glycine ligase (EC 6.3.4.13). Genes: purD (GA0070564_1011342, A0A1C4VNT4)
  5-phospho-beta-D-ribosylamine + glycine + ATP = N(1)-(5-phospho-beta-D-ribosyl)glycinamide + ADP + phosphate + H(+) [RHEA:17453]

Sub-pathway: N(2)-formyl-N(1)-(5-phospho-D-ribosyl)glycinamide from N(1)-(5-phospho-D-ribosyl)glycinamide (10-formyl THF route)
Step 1 of 1: phosphoribosylglycinamide formyltransferase 1 (EC 2.1.2.2). Genes: purN (GA0070564_103465, A0A1C4Y0M4)
  N(1)-(5-phospho-beta-D-ribosyl)glycinamide + (6R)-10-formyltetrahydrofolate = N(2)-formyl-N(1)-(5-phospho-beta-D-ribosyl)glycinamide + (6S)-5,6,7,8-tetrahydrofolate + H(+) [RHEA:15053]

Sub-pathway: 5-amino-1-(5-phospho-D-ribosyl)imidazole from N(2)-formyl-N(1)-(5-phospho-D-ribosyl)glycinamide
Step 1 of 2: phosphoribosylformylglycinamidine synthase (EC 6.3.5.3). Genes: purL (GA0070564_1011325, A0A1C4VMX9), purS (GA0070564_1011327, A0A1C4VN13)
  N(2)-formyl-N(1)-(5-phospho-beta-D-ribosyl)glycinamide + L-glutamine + ATP + H2O = 2-formamido-N(1)-(5-O-phospho-beta-D-ribosyl)acetamidine + L-glutamate + ADP + phosphate + H(+) [RHEA:17129]
Step 1 of 2: phosphoribosylformylglycinamidine synthase (EC 6.3.5.3); glutaminase (EC 3.5.1.2). Genes: purQ (GA0070564_1011326, A0A1C4VNH8)
  N(2)-formyl-N(1)-(5-phospho-beta-D-ribosyl)glycinamide + L-glutamine + ATP + H2O = 2-formamido-N(1)-(5-O-phospho-beta-D-ribosyl)acetamidine + L-glutamate + ADP + phosphate + H(+) [RHEA:17129]
  L-glutamine + H2O = L-glutamate + NH4(+) [RHEA:15889]
Step 2 of 2: phosphoribosylformylglycinamidine cyclo-ligase (EC 6.3.3.1). Genes: purM (GA0070564_1011320, A0A1C4VN72)
  2-formamido-N(1)-(5-O-phospho-beta-D-ribosyl)acetamidine + ATP = 5-amino-1-(5-phospho-beta-D-ribosyl)imidazole + ADP + phosphate + H(+) [RHEA:23032]

Sub-pathway: 5-amino-1-(5-phospho-D-ribosyl)imidazole-4-carboxylate from 5-amino-1-(5-phospho-D-ribosyl)imidazole (N5-CAIR route)
Step 1 of 2: 5-(carboxyamino)imidazole ribonucleotide synthase (EC 6.3.4.18). Genes: purK (GA0070564_101568, A0A1C4ULH2)
  5-amino-1-(5-phospho-beta-D-ribosyl)imidazole + hydrogencarbonate + ATP = 5-carboxyamino-1-(5-phospho-D-ribosyl)imidazole + ADP + phosphate + 2 H(+) [RHEA:19317]
Step 2 of 2: 5-(carboxyamino)imidazole ribonucleotide mutase (EC 5.4.99.18). Genes: purE (GA0070564_101567, A0A1C4ULE1)
  5-carboxyamino-1-(5-phospho-D-ribosyl)imidazole + H(+) = 5-amino-1-(5-phospho-D-ribosyl)imidazole-4-carboxylate [RHEA:13193]

Sub-pathway: 5-amino-1-(5-phospho-D-ribosyl)imidazole-4-carboxamide from 5-amino-1-(5-phospho-D-ribosyl)imidazole-4-carboxylate
Step 1 of 2: phosphoribosylaminoimidazolesuccinocarboxamide synthase (EC 6.3.2.6). Genes: purC (GA0070564_103353, A0A1C4XUW1)
  5-amino-1-(5-phospho-D-ribosyl)imidazole-4-carboxylate + L-aspartate + ATP = (2S)-2-[5-amino-1-(5-phospho-beta-D-ribosyl)imidazole-4-carboxamido]succinate + ADP + phosphate + 2 H(+) [RHEA:22628]
Step 2 of 2: adenylosuccinate lyase (EC 4.3.2.2). Genes: GA0070564_1011329 (A0A1C4VNB1)
  N(6)-(1,2-dicarboxyethyl)-AMP = fumarate + AMP [RHEA:16853]
  (2S)-2-[5-amino-1-(5-phospho-beta-D-ribosyl)imidazole-4-carboxamido]succinate = 5-amino-1-(5-phospho-beta-D-ribosyl)imidazole-4-carboxamide + fumarate [RHEA:23920]
